# Protein biosynthesis > organelle machinery > plastidial ribosome biogenesis > small ribosomal subunit proteome > component uS5c

Organism: Oryza sativa Japonica Group
Source: MapMan bin assignment (MapMan store resource 541)

Genes assigned to this bin (1):
- LOC4333233 (uncharacterized LOC4333233)

Identifier: 17.6.2.3.5
Parent bin: Protein biosynthesis > organelle machinery > plastidial ribosome biogenesis > small ribosomal subunit proteome
